Riboflavin biosynthesis in Paraburkholderia dioscoreae

Class: Cofactor biosynthesis. Proteins placed by automatic annotation (unreviewed entries).

Sub-pathway: 2-hydroxy-3-oxobutyl phosphate from D-ribulose 5-phosphate
Step 1 of 1: 3,4-dihydroxy-2-butanone-4-phosphate synthase (EC 4.1.99.12). Genes: ribB (PDMSB3_3735, A0A5Q4ZCT5), ribB (PDMSB3_3468, A0A5Q4ZFW6)
  D-ribulose 5-phosphate = (2S)-2-hydroxy-3-oxobutyl phosphate + formate + H(+) [RHEA:18457]

Sub-pathway: 5-amino-6-(D-ribitylamino)uracil from GTP
Step 1 of 4: GTP cyclohydrolase II (EC 3.5.4.25). Genes: ribA (PDMSB3_1414, A0A5Q4YVZ3)
  GTP + 4 H2O = 2,5-diamino-6-hydroxy-4-(5-phosphoribosylamino)-pyrimidine + formate + 2 phosphate + 3 H(+) [RHEA:23704]
Step 2 of 4: diaminohydroxyphosphoribosylaminopyrimidine deaminase (EC 3.5.4.26); 5-amino-6-(5-phosphoribosylamino)uracil reductase (EC 1.1.1.193). Genes: ribD (PDMSB3_3416, A0A5Q4Z2F5)
  2,5-diamino-6-hydroxy-4-(5-phosphoribosylamino)-pyrimidine + H2O + H(+) = 5-amino-6-(5-phospho-D-ribosylamino)uracil + NH4(+) [RHEA:21868]
  5-amino-6-(5-phospho-D-ribitylamino)uracil + NADP(+) = 5-amino-6-(5-phospho-D-ribosylamino)uracil + NADPH + H(+) [RHEA:17845]

Sub-pathway: riboflavin from 2-hydroxy-3-oxobutyl phosphate and 5-amino-6-(D-ribitylamino)uracil
Step 1 of 2: 6,7-dimethyl-8-ribityllumazine synthase (EC 2.5.1.78). Genes: ribH (PDMSB3_1068, A0A5Q4YUS5), ribE (PDMSB3_3469, A0A5Q4ZFP9)
  (2S)-2-hydroxy-3-oxobutyl phosphate + 5-amino-6-(D-ribitylamino)uracil = 6,7-dimethyl-8-(1-D-ribityl)lumazine + phosphate + 2 H2O + H(+) [RHEA:26152]
